Tricarboxylic acid cycle in Symmachiella dynata

Class: Carbohydrate metabolism. Proteins placed by automatic annotation (unreviewed entries).

Sub-pathway: (S)-malate from fumarate
Step 1 of 1: fumarate hydratase (EC 4.2.1.2). Genes: fumC (Mal52_34290, A0A517ZRA0)
  (S)-malate = fumarate + H2O [RHEA:12460]

Sub-pathway: isocitrate from oxaloacetate
Step 1 of 2: citrate synthase (unknown stereospecificity) (EC 2.3.3.16); citrate (Si)-synthase (EC 2.3.3.1). Genes: gltA2 (Mal52_00570, A0A517ZGK5), citZ_1 (Mal52_24670, A0A517ZND9), citZ_2 (Mal52_54610, A0A517ZWR2)
  oxaloacetate + acetyl-CoA + H2O = citrate + CoA + H(+) [RHEA:16845]
Step 2 of 2: aconitate hydratase (EC 4.2.1.3); 2-methylisocitrate dehydratase (EC 4.2.1.99). Genes: acn (Mal52_21950, A0A517ZMK7)
  citrate = D-threo-isocitrate [RHEA:10336]
  (2S,3R)-3-hydroxybutane-1,2,3-tricarboxylate = 2-methyl-cis-aconitate + H2O [RHEA:17941]

Sub-pathway: succinate from succinyl-CoA (ligase route)
Step 1 of 1: succinate--CoA ligase (ADP-forming) (EC 6.2.1.5); succinate--CoA ligase (GDP-forming) (EC 6.2.1.4). Genes: sucD (Mal52_36710, A0A517ZRR9), sucC (Mal52_36700, A0A517ZRS5)
  succinate + ATP + CoA = succinyl-CoA + ADP + phosphate [RHEA:17661]
  GTP + succinate + CoA = succinyl-CoA + GDP + phosphate [RHEA:22120]

Not placed at a step:
Other members. Genes: prpC (Mal52_07930, A0A517ZIP3)
